# alpha-Linolenic acid metabolism - Nonomuraea coxensis
KEGG pathway ncx00592
Organism: Nonomuraea coxensis (Prokaryotes > Bacteria > Actinomycetota > Nonomuraea)
Genes are placed on KEGG's reference pathway by orthology. The organism may not use every step.
Class: Metabolism > Lipid metabolism

Reactions:
  3-Oxo-OPC8-CoA => OPC6-CoA. OPC6-CoA + Acetyl-CoA <=> CoA + 3-Oxo-OPC8-CoA (R07891, EC 2.3.1.16). Catalysed by acetyl-CoA acyltransferase: pcaF1 (Nocox_04060), paaJ1 (Nocox_09745), pcaF2 (Nocox_20905), paaJ3 (Nocox_30035), fadA1 (Nocox_35545).
  3-Oxo-OPC6-CoA => OPC4-CoA. OPC4-CoA + Acetyl-CoA <=> CoA + 3-Oxo-OPC6-CoA (R07895, EC 2.3.1.16). Catalysed by acetyl-CoA acyltransferase: pcaF1, paaJ1, pcaF2, paaJ3, fadA1.
  3-Oxo-OPC4-CoA => (+)-7-Isojasmonic acid CoA. (+)-7-Isojasmonic acid CoA + Acetyl-CoA <=> CoA + 3-Oxo-OPC4-CoA (R07899, EC 2.3.1.16). Catalysed by acetyl-CoA acyltransferase: pcaF1, paaJ1, pcaF2, paaJ3, fadA1.
